# Protein homeostasis > ubiquitin-proteasome system > membrane-associated protein degradation > chloroplast-associated protein degradation (CHLORAD)

Organism: Populus trichocarpa
Source: MapMan bin assignment (PLAZA 5.0)

Protein homeostasis > ubiquitin-proteasome system > membrane-associated protein degradation > chloroplast-associated protein degradation (CHLORAD) > E3 ubiquitin protein ligase (SP1) (1):
LOC7457989

Protein homeostasis > ubiquitin-proteasome system > membrane-associated protein degradation > chloroplast-associated protein degradation (CHLORAD) > protein retrotranslocase (SP2) (2):
LOC7489325, LOC7467943

Identifier: 19.2.4.3
Parent bin: Protein homeostasis > ubiquitin-proteasome system > membrane-associated protein degradation
Child terms with annotated genes: Protein homeostasis > ubiquitin-proteasome system > membrane-associated protein degradation > chloroplast-associated protein degradation (CHLORAD) > E3 ubiquitin protein ligase (SP1) (1); Protein homeostasis > ubiquitin-proteasome system > membrane-associated protein degradation > chloroplast-associated protein degradation (CHLORAD) > protein retrotranslocase (SP2) (2)
